Target: Agap3
Organism: Rattus norvegicus (translated from human by orthology)
Identifier: A0A0G2K2D4

Regulation collected from pathway and interaction resources:
A0A0G2JSI8 regulates transcription of Agap3 [HTRIdb; PMID 20610535]
Foxp3 regulates transcription of Agap3 [HTRIdb; PMID 20554955]